Pathway: alpha-Linolenic acid metabolism - Ornithorhynchus anatinus (platypus)
KEGG pathway oaa00592
Organism: Ornithorhynchus anatinus (platypus) (Eukaryotes > Animals > Mammals > Monotremata)
Genes are placed on KEGG's reference pathway by orthology. The organism may not use every step.
Class: Metabolism > Lipid metabolism

Reactions:
  OPC8-CoA => trans-2-Enoyl-OPC8-CoA. OPC8-CoA + FAD <=> trans-2-Enoyl-OPC8-CoA + FADH2 (R07888, EC 1.3.3.6). Catalysed by acyl-CoA oxidase: ACOX1 (100083493).
  3-Oxo-OPC8-CoA => OPC6-CoA. OPC6-CoA + Acetyl-CoA <=> CoA + 3-Oxo-OPC8-CoA (R07891, EC 2.3.1.16). Catalysed by acetyl-CoA acyltransferase 1: ACAA1 (100090526).
  OPC6-CoA => trans-2-Enoyl-OPC6-CoA. OPC6-CoA + FAD <=> trans-2-Enoyl-OPC6-CoA + FADH2 (R07892, EC 1.3.3.6). Catalysed by acyl-CoA oxidase: ACOX1.
  3-Oxo-OPC6-CoA => OPC4-CoA. OPC4-CoA + Acetyl-CoA <=> CoA + 3-Oxo-OPC6-CoA (R07895, EC 2.3.1.16). Catalysed by acetyl-CoA acyltransferase 1: ACAA1.
  OPC4-CoA => trans-2-Enoyl-OPC4-CoA. OPC4-CoA + FAD <=> trans-2-Enoyl-OPC4-CoA + FADH2 (R07896, EC 1.3.3.6). Catalysed by acyl-CoA oxidase: ACOX1.
  3-Oxo-OPC4-CoA => (+)-7-Isojasmonic acid CoA. (+)-7-Isojasmonic acid CoA + Acetyl-CoA <=> CoA + 3-Oxo-OPC4-CoA (R07899, EC 2.3.1.16). Catalysed by acetyl-CoA acyltransferase 1: ACAA1.
  Phosphatidylcholine => (9Z,12Z,15Z)-Octadecatrienoic acid. Phosphatidylcholine + H2O <=> 1-Acyl-sn-glycero-3-phosphocholine + (9Z,12Z,15Z)-Octadecatrienoic acid (R07859, EC 3.1.1.4). Catalysed by secretory phospholipase A2: PLA2G5 (100076775), 100073869, 100079251, PLA2G2F (100085458), 100081113, PLA2G12B (100077303), 100075955, 100089014, 100681156; phospholipase B1, membrane-associated: PLB1 (100078529); cytosolic phospholipase A2: PLA2G4A (100086135), 100085563, PLA2G4D (100088466), 100086190, PLA2G4E (100088450), 100086783; calcium-independent phospholipase A2: PLA2G6 (100090638); HRAS-like suppressor 3: 100083387.
  Phosphatidylcholine => (9Z,12Z,15Z)-Octadecatrienoic acid. Phosphatidylcholine + H2O <=> 2-Acyl-sn-glycero-3-phosphocholine + (9Z,12Z,15Z)-Octadecatrienoic acid (R07860, EC 3.1.1.32). Catalysed by HRAS-like suppressor 3: 100083387.
